Organism: Escherichia coli O83:H1 str. NRG 857C. Proteins placed by automatic annotation (unreviewed entries).

Sub-pathway: D-glyceraldehyde 3-phosphate and pyruvate from D-galactonate
Step 1 of 3: galactonate dehydratase (EC 4.2.1.6). Genes: dgoD (NRG857_18390, A0A0H3ENQ7)
  D-galactonate = 2-dehydro-3-deoxy-D-galactonate + H2O [RHEA:18649]

Pathway: D-galactonate degradation (carbohydrate acid metabolism) in Escherichia coli O83:H1 str. NRG 857C.
